EMBL GEMs Oceanobacillus rekensis PT 11: Pyruvate metabolism
Organism: Oceanobacillus rekensis PT 11
11 reactions and 14 genes.
The model file names no subsystems; reactions are grouped by the subsystem or pathway that their identifiers have in BiGG, VMH, KEGG or MetaCyc, so a group may be only a fragment of its pathway.

1. Acetate kinase (ACKr), EC 2.7.2.15
   Acetate + ATP <=> Acetyl phosphate + ADP  (cytosol)
   Genes: WP_087971920.1

2. Phosphotransacetylase (PTAr), EC 2.3.1.8
   Acetyl-CoA + Phosphate <=> Acetyl phosphate + CoA  (cytosol)
   Genes: WP_087973671.1

3. Acetyl-CoA synthetase (ACS), EC 6.2.1.1
   Acetate + ATP + CoA => Acetyl-CoA + AMP + Diphosphate  (cytosol)
   Genes: WP_087973969.1 or WP_087974604.1 or (WP_087972454.1 and WP_087973969.1)

4. Acetaldehyde dehydrogenase (acetylating) (ACALD), EC 1.2.1.10
   Acetaldehyde + CoA + NAD+ <=> Acetyl-CoA + H+ + NADH  (cytosol)
   Genes: WP_087972242.1 or WP_087973258.1 or WP_087974115.1

5. Succinyl-CoA:acetate CoA transferase (SUCOAACTr), EC 2.8.3.18
   Acetate + Succinyl-CoA <=> Acetyl-CoA + Succinate  (cytosol)
   Genes: WP_087973769.1

6. Lactate racemase (LacR), EC 5.1.2.1
   L-Lactate <=> D-Lactate  (cytosol)

7. D-lactate dehydrogenase (LDH_D), EC 1.1.1.28
   D-Lactate + NAD+ <=> H+ + NADH + Pyruvate  (cytosol)

8. D-Lactaldehyde NAD+ oxidoreductase (glutathione-formylating) (LALDO)
   Reduced glutathione + D-Lactaldehyde + NAD+ <=> H+ + (R)-S-Lactoylglutathione + NADH  (cytosol)

9. Oxaloacetate decarboxylase (OAADC), EC 4.1.1.3
   H+ + Oxaloacetate => CO2 + Pyruvate  (cytosol)
   Genes: WP_087972427.1

10. Alcohol dehydrogenase  reverse rxn  acetaldehyde   ethanol (ALCD2ir), EC 1.1.1.71
   Acetaldehyde + H+ + NADH => Ethanol + NAD+  (cytosol)
   Genes: WP_087972251.1

11. Alcohol dehydrogenase (ethanol) (ALCD2x), EC 1.1.1.71
   Ethanol + NAD+ <=> Acetaldehyde + H+ + NADH  (cytosol)
   Genes: WP_087972027.1 or WP_087972043.1 or WP_087972251.1 or WP_087973501.1